Aminoacyl-tRNA biosynthesis - Streptomyces tsukubensis
KEGG pathway stsu00970
Organism: Streptomyces tsukubensis (Prokaryotes > Bacteria > Actinomycetota > Streptomyces)
Projected from a reference pathway through KEGG orthologs, so not all of it need apply to this organism.
Only part of this genome's gene assignments is listed here.
Class: Genetic Information Processing > Translation

Reactions
* L-Tyrosine => L-Tyrosyl-tRNA(Tyr). ATP + L-Tyrosine + tRNA(Tyr) <=> AMP + Diphosphate + L-Tyrosyl-tRNA(Tyr) (R02918, EC 6.1.1.1). Catalysed by tyrosyl-tRNA synthetase: B7R87_05800.
* L-Alanine => L-Alanyl-tRNA. ATP + L-Alanine + tRNA(Ala) <=> AMP + Diphosphate + L-Alanyl-tRNA (R03038, EC 6.1.1.7). Catalysed by alanyl-tRNA synthetase: B7R87_04240.
* L-Arginine => L-Arginyl-tRNA(Arg). ATP + L-Arginine + tRNA(Arg) <=> AMP + Diphosphate + L-Arginyl-tRNA(Arg) (R03646, EC 6.1.1.19). Catalysed by arginyl-tRNA synthetase: B7R87_19420, B7R87_23475.
* L-Asparagine => L-Asparaginyl-tRNA(Asn). ATP + L-Asparagine + tRNA(Asn) <=> AMP + Diphosphate + L-Asparaginyl-tRNA(Asn) (R03648, EC 6.1.1.22). Catalysed by asparaginyl-tRNA synthetase: B7R87_02800.
* L-Asparaginyl-tRNA(Asn) => L-Aspartyl-tRNA(Asn). L-Asparaginyl-tRNA(Asn) + L-Glutamate + Orthophosphate + ADP <=> L-Aspartyl-tRNA(Asn) + L-Glutamine + ATP + H2O (R04212, EC 6.3.5.6). Catalysed by aspartyl-tRNA(Asn)/glutamyl-tRNA(Gln) amidotransferase subunit B: B7R87_24505.
* L-Cysteine => L-Cysteinyl-tRNA(Cys). ATP + L-Cysteine + tRNA(Cys) <=> AMP + Diphosphate + L-Cysteinyl-tRNA(Cys) (R03650, EC 6.1.1.16). Catalysed by cysteinyl-tRNA synthetase: B7R87_14155.
* Glutaminyl-tRNA => L-Glutamyl-tRNA(Gln). Glutaminyl-tRNA + L-Glutamate + Orthophosphate + ADP <=> L-Glutamyl-tRNA(Gln) + L-Glutamine + ATP + H2O (R03905, EC 6.3.5.7). Catalysed by aspartyl-tRNA(Asn)/glutamyl-tRNA(Gln) amidotransferase subunit B: B7R87_24505.
* Glycine => Glycyl-tRNA(Gly). ATP + Glycine + tRNA(Gly) <=> AMP + Diphosphate + Glycyl-tRNA(Gly) (R03654, EC 6.1.1.14). Catalysed by glycyl-tRNA synthetase: B7R87_08930.
* L-Histidine => L-Histidyl-tRNA(His). ATP + L-Histidine + tRNA(His) <=> AMP + Diphosphate + L-Histidyl-tRNA(His) (R03655, EC 6.1.1.21). Catalysed by histidyl-tRNA synthetase: B7R87_04275.
* L-Isoleucine => L-Isoleucyl-tRNA(Ile). ATP + L-Isoleucine + tRNA(Ile) <=> AMP + Diphosphate + L-Isoleucyl-tRNA(Ile) (R03656, EC 6.1.1.5). Catalysed by isoleucyl-tRNA synthetase: B7R87_06960.
* L-Leucine => L-Leucyl-tRNA. ATP + L-Leucine + tRNA(Leu) <=> AMP + Diphosphate + L-Leucyl-tRNA (R03657, EC 6.1.1.4). Catalysed by leucyl-tRNA synthetase: B7R87_09145.
* L-Lysine => L-Lysyl-tRNA. ATP + L-Lysine + tRNA(Lys) <=> AMP + Diphosphate + L-Lysyl-tRNA (R03658, EC 6.1.1.6). Catalysed by lysyl-tRNA synthetase, class I: B7R87_19425; lysyl-tRNA synthetase, class II: B7R87_07480, B7R87_18955.
* L-Methionine => L-Methionyl-tRNA. ATP + L-Methionine + tRNA(Met) <=> AMP + Diphosphate + L-Methionyl-tRNA (R03659, EC 6.1.1.10). Catalysed by methionyl-tRNA synthetase: B7R87_02690, B7R87_11330.
* L-Phenylalanine => L-Phenylalanyl-tRNA(Phe). ATP + L-Phenylalanine + tRNA(Phe) <=> AMP + Diphosphate + L-Phenylalanyl-tRNA(Phe) (R03660, EC 6.1.1.20). Catalysed by phenylalanyl-tRNA synthetase alpha chain: B7R87_04725; phenylalanyl-tRNA synthetase beta chain: B7R87_04720.
* L-Proline => L-Prolyl-tRNA(Pro). ATP + L-Proline + tRNA(Pro) <=> AMP + Diphosphate + L-Prolyl-tRNA(Pro) (R03661, EC 6.1.1.15). Catalysed by prolyl-tRNA synthetase: B7R87_25350.
* L-Serine => L-Seryl-tRNA(Ser). ATP + L-Serine + tRNA(Ser) <=> AMP + Diphosphate + L-Seryl-tRNA(Ser) (R03662, EC 6.1.1.11). Catalysed by seryl-tRNA synthetase: B7R87_15755.
* L-Threonine => L-Threonyl-tRNA(Thr). ATP + L-Threonine + tRNA(Thr) <=> AMP + Diphosphate + L-Threonyl-tRNA(Thr) (R03663, EC 6.1.1.3). Catalysed by threonyl-tRNA synthetase: B7R87_04390.
* L-Tryptophan => L-Tryptophanyl-tRNA(Trp). ATP + L-Tryptophan + tRNA(Trp) <=> AMP + Diphosphate + L-Tryptophanyl-tRNA(Trp) (R03664, EC 6.1.1.2). Catalysed by tryptophanyl-tRNA synthetase: B7R87_19240, B7R87_20985.
* L-Valine => L-Valyl-tRNA(Val). ATP + L-Valine + tRNA(Val) <=> AMP + Diphosphate + L-Valyl-tRNA(Val) (R03665, EC 6.1.1.9). Catalysed by valyl-tRNA synthetase: B7R87_09375.
* L-Aspartate => L-Aspartyl-tRNA(Asp). tRNA(Asp) + L-Aspartate + ATP <=> L-Aspartyl-tRNA(Asp) + Diphosphate + AMP (R05577, EC 6.1.1.12). Catalysed by aspartyl-tRNA synthetase: B7R87_16575.
* L-Glutamate => L-Glutamyl-tRNA(Glu). tRNA(Glu) + L-Glutamate + ATP <=> L-Glutamyl-tRNA(Glu) + Diphosphate + AMP (R05578, EC 6.1.1.17). Catalysed by glutamyl-tRNA synthetase: B7R87_24800.
* L-Serine => L-Seryl-tRNA(Sec). ATP + L-Serine + tRNA(Sec) <=> AMP + Diphosphate + L-Seryl-tRNA(Sec) (R08218, EC 6.1.1.11). Catalysed by seryl-tRNA synthetase: B7R87_15755.

Other genes on the map
* B7R87_09705: tRNA-Arg [K14219]
* B7R87_08810: tRNA-Asn [K14220]
* B7R87_24810: tRNA-Gln [K14223]
* B7R87_19995: tRNA-Tyr [K14236]
